GMP biosynthesis in Pontiella desulfatans

Class: Purine metabolism. Proteins placed by automatic annotation (unreviewed entries).

Sub-pathway: GMP from XMP (L-Gln route)
Step 1 of 1: GMP synthase (glutamine-hydrolyzing) (EC 6.3.5.2). Genes: guaA (PDESU_01915, A0A6C2U0L6)
  XMP + L-glutamine + ATP + H2O = GMP + L-glutamate + AMP + diphosphate + 2 H(+) [RHEA:11680]
